One subsystem of EMBL GEMs Pseudonocardia autotrophica DSM 43083, a genome-scale metabolic model of Pseudonocardia autotrophica DSM 43083: 9 reactions and 14 genes.
The model file names no subsystems; reactions are grouped by the subsystem or pathway that their identifiers have in BiGG, VMH, KEGG or MetaCyc, so a group may be only a fragment of its pathway.

1. Oxoglutarate dehydrogenase (dihydrolipoamide S-succinyltransferase), EC 2.3.1.61
   CoA + S Succinyldihydrolipoamide → Succinyl-CoA + Dihydrolipoamide  (cytosol)
   Genes: WP_073574155.1

2. Succinyl-CoA synthetase (ADP-forming), EC 6.2.1.5
   ATP + CoA + Succinate ⇌ ADP + Phosphate + Succinyl-CoA  (cytosol)
   Genes: WP_062397722.1 and WP_073576419.1

3. Fumarase, EC 4.2.1.2
   Fumarate + H2O ⇌ L-Malate  (cytosol)
   Genes: WP_073574184.1 or WP_073577693.1

4. Malate dehydrogenase, EC 1.1.1.37
   L-Malate + NAD+ ⇌ H+ + NADH + Oxaloacetate  (cytosol)
   Genes: WP_073573864.1 or WP_073577773.1

5. Citrate synthase, EC 2.3.3.3
   Acetyl-CoA + H2O + Oxaloacetate → Citrate + CoA + H+  (cytosol)
   Genes: WP_073575541.1 or WP_073577863.1 or WP_073577865.1

6. Aconitase, EC 4.2.1.3
   Citrate ⇌ Isocitrate  (cytosol)
   Genes: WP_073574758.1

7. Isocitrate dehydrogenase (NADP), EC 1.1.1.42
   Isocitrate + NADP+ ⇌ 2-Oxoglutarate + CO2 + NADPH  (cytosol)
   Genes: WP_073576408.1

8. 2 oxoglutarate decarboxylase, EC 4.1.1.71
   2-Oxoglutarate + H+ → CO2 + Succinic semialdehyde  (cytosol)
   Genes: WP_073578552.1

9. Citrate lyase, EC 4.1.3.6
   Citrate → Acetate + Oxaloacetate  (cytosol)
   Genes: WP_073577419.1

Subsystem: Citric Acid Cycle